# Protein translocation > chloroplast > thylakoid membrane Sec1 translocation system > component SecA1

Organism: Digitaria exilis
Source: MapMan bin assignment (PLAZA 5.0)

Genes assigned to this bin (2):
- Dexi5A01G0014740
- Dexi5B01G0014910

Identifier: 23.1.5.1
Parent bin: Protein translocation > chloroplast > thylakoid membrane Sec1 translocation system
